Cell cycle organisation > organellar DNA replication > genome stability maintenance > DNA translocase (RecG)
Aquilegia oxysepala, MapMan bin assignment (PLAZA 5.0)

Identifier: 13.5.8.2
Parent bin: Cell cycle organisation > organellar DNA replication > genome stability maintenance

Genes assigned to this bin (1):
- Aqoxy3G00124
